Ubiquinone biosynthesis in Parasutterella excrementihominis YIT 11859

Class: Cofactor biosynthesis. Proteins placed by automatic annotation (unreviewed entries).

Member: 2-methoxy-6-polyprenyl-1,4-benzoquinol methylase (EC 2.1.1.201); demethylmenaquinone methyltransferase (EC 2.1.1.163). Genes: ubiE (HMPREF9439_02760, F3QP65)
  a 2-methoxy-6-(all-trans-polyprenyl)benzene-1,4-diol + S-adenosyl-L-methionine = a 5-methoxy-2-methyl-3-(all-trans-polyprenyl)benzene-1,4-diol + S-adenosyl-L-homocysteine + H(+) [RHEA:28286]
  a 2-demethylmenaquinol + S-adenosyl-L-methionine = a menaquinol + S-adenosyl-L-homocysteine + H(+) [RHEA:42640]
